Toll Like Receptor 7/8 (TLR7/8) Cascade

Organism: Rattus norvegicus
Source: Reactome R-RNO-168181; GO: toll-like receptor signaling pathway (GO:0002224)

Inferred computationally, by protein orthology, from the curated human pathway; names of forms and residue numbers follow that pathway's proteins.

PMID: 11812998, 14976262, 15665823, 14976261, 32433612, 12032557, 23123977

Parent pathway: Toll-like Receptor Cascades
Child pathways:
- SLC15A4:TASL-dependent IRF5 activation
- MyD88 dependent cascade initiated on endosome

Steps (the source gives no order):

Reaction 1: C-ter TLR7 dimer binds HCQ
Inputs: HCQ [cytosol] + C-ter TLR7 dimer [endosome membrane]
Outputs: C-ter TLR7 dimer:HCQ [endosome membrane]
Where:
  HCQ = hydroxychloroquine [Guide to Pharmacology:7198]
  C-ter TLR7 dimer = complex of 2 TLR7(?-1049) homologue A0A8I6AM21
  C-ter TLR7 dimer:HCQ = complex of HCQ, C-ter TLR7 dimer
PMID: 24342772, 24855048, 31283223, 20490286, 32295814, 32145363

Reaction 2: C-ter TLR7 dimer binds imiquimod
Inputs: R837 [cytosol] + C-ter TLR7 dimer [endosome membrane]
Outputs: C-ter TLR7 dimer:imiquimod [endosome membrane]
Where:
  R837 = imiquimod [Guide to Pharmacology:5003]
  C-ter TLR7 dimer:imiquimod = complex of R837, C-ter TLR7 dimer
PMID: 19537370, 29152046, 27387373, 10411278

Participating genes (sub-pathways included) (95): A0A8I6AM21, A0A8I6AT35, Ager, Alpk1, App, Atf1, Atf2, B1WBX1, B2RYE1, Btrc, Casp8, Cd14, Chuk, Creb1, Cul1, Dusp3, Dusp4, Dusp6, Dusp7, Ecsit, Fbxw11, Fos, Hmgb1-ps33, Hmgb1-ps34, Hmgb1l2, Ikbkb, Ikbkg, Irak1, Irak2, Irf5, Irf7, Jun, Lrrc14, Ly96, Map2k3, Map2k6, Map2k7, Map3k1, Map3k7, Map3k8, Mapk1, Mapk10, Mapk11, Mapk14, Mapk3, Mapk7, Mapk8, Mapk9, Mapkapk2, Mapkapk3, N4bp1, Nfkb1, Nfkbia, Nfkbib, Nkiras1, Nkiras2, Nlrc5, Nlrx1, Nod1, Nod2, Peli2, Ppp2ca, Ppp2cb, Ppp2r1a, Ppp2r1b, Ppp2r5d, Q5U2Z4, Rela, Ripk2, Rps27a, Rps6ka1, Rps6ka2, Rps6ka3, Rps6ka5, S100b, Skp1, Slc15a4, Tab1, Tab2, Tab3, Tasl, Ticam1, Ticam2, Tifa, Tlr4, Tnip2, Traf2, Traf6, Uba52, Ubb, Ubc, Ube2n, Usp14, Usp18, Vrk3